Organism: Lentilactobacillus kosonis. Proteins placed by automatic annotation (unreviewed entries).

Member: beta-ketoacyl-[acyl-carrier-protein] synthase III (EC 2.3.1.180). Genes: fabH (NBRC111893_1354, A0A401FLR9)
  malonyl-[ACP] + acetyl-CoA + H(+) = 3-oxobutanoyl-[ACP] + CO2 + CoA [RHEA:12080]
Member: beta-ketoacyl-[acyl-carrier-protein] synthase I (EC 2.3.1.41); beta-ketoacyl-[acyl-carrier-protein] synthase II (EC 2.3.1.179). Genes: NBRC111893_1350 (A0A401FLE0)
  a fatty acyl-[ACP] + malonyl-[ACP] + H(+) = a 3-oxoacyl-[ACP] + holo-[ACP] + CO2 [RHEA:22836]
  (9Z)-hexadecenoyl-[ACP] + malonyl-[ACP] + H(+) = 3-oxo-(11Z)-octadecenoyl-[ACP] + holo-[ACP] + CO2 [RHEA:55040]
Other members. Genes: acpP (NBRC111893_1091, A0A401FKN2), NBRC111893_1349 (A0A401FLH8), acpP (NBRC111893_1353, A0A401FLI7)

Pathway: fatty acid biosynthesis (lipid metabolism) in Lentilactobacillus kosonis.
